Pathway: Carbon fixation in photosynthetic organisms - Streptomyces solicamelliae
KEGG pathway ssoc00710
Organism: Streptomyces solicamelliae (Prokaryotes > Bacteria > Actinomycetota > Streptomyces)
Genes are placed on KEGG's reference pathway by orthology. The organism may not use every step.
Class: Metabolism > Energy metabolism

## CAM (Crassulacean acid metabolism), dark (module M00168, complete in this genome)
Step 1: Phosphoenolpyruvate + CO2 => Oxaloacetate. Orthophosphate + Oxaloacetate <=> H2O + Phosphoenolpyruvate + CO2 (R00345, EC 4.1.1.31). Catalysed by phosphoenolpyruvate carboxylase: ppc (ABZO31_13330).
Step 2: Oxaloacetate => (S)-Malate. (S)-Malate + NAD+ <=> Oxaloacetate + NADH + H+ (R00342, EC 1.1.1.37). Catalysed by malate dehydrogenase: ABZO31_20365.

## Reductive pentose phosphate cycle (Calvin cycle) (module M00165, partly present)
Step 1: CO2 + D-Ribulose 1,5-bisphosphate => 3-Phospho-D-glycerate. Reaction R00024. No gene is listed for this step.
Step 2: 3-Phospho-D-glycerate => 3-Phospho-D-glyceroyl phosphate. ATP + 3-Phospho-D-glycerate <=> ADP + 3-Phospho-D-glyceroyl phosphate (R01512, EC 2.7.2.3). Catalysed by phosphoglycerate kinase: ABZO31_07275.
Step 3: 3-Phospho-D-glyceroyl phosphate => D-Glyceraldehyde 3-phosphate. D-Glyceraldehyde 3-phosphate + Orthophosphate + NAD+ <=> 3-Phospho-D-glyceroyl phosphate + NADH + H+ (R01061, EC 1.2.1.12). Catalysed by glyceraldehyde 3-phosphate dehydrogenase (phosphorylating): ABZO31_02655, gap (ABZO31_07280).
Step 4: D-Glyceraldehyde 3-phosphate <=> Glycerone phosphate (R01015, EC 5.3.1.1). Catalysed by triosephosphate isomerase (TIM): tpiA (ABZO31_07270).
Step 5: D-Glyceraldehyde 3-phosphate + Glycerone phosphate => D-Fructose 1,6-bisphosphate. D-Fructose 1,6-bisphosphate <=> Glycerone phosphate + D-Glyceraldehyde 3-phosphate (R01068, EC 4.1.2.13). Catalysed by fructose-bisphosphate aldolase, class II: ABZO31_15030, fbaA (ABZO31_17835).
Step 6: D-Fructose 1,6-bisphosphate => D-Fructose 6-phosphate. D-Fructose 1,6-bisphosphate + H2O <=> D-Fructose 6-phosphate + Orthophosphate (R00762, EC 3.1.3.11). Catalysed by fructose-1,6-bisphosphatase II: glpX (ABZO31_21635).
Step 7: D-Fructose 6-phosphate + D-Glyceraldehyde 3-phosphate <=> D-Erythrose 4-phosphate + D-Xylulose 5-phosphate (R01067, EC 2.2.1.1). Catalysed by transketolase: tkt (ABZO31_07220), ABZO31_28710.
Step 8: D-Erythrose 4-phosphate + Glycerone phosphate => Sedoheptulose 1,7-bisphosphate. Sedoheptulose 1,7-bisphosphate <=> Glycerone phosphate + D-Erythrose 4-phosphate (R01829, EC 4.1.2.13). Catalysed by fructose-bisphosphate aldolase, class II: ABZO31_15030, fbaA.
Step 9: From the product of step 7: D-Erythrose 4-phosphate + D-Fructose 6-phosphate => Sedoheptulose 7-phosphate + D-Glyceraldehyde 3-phosphate. Sedoheptulose 7-phosphate + D-Glyceraldehyde 3-phosphate <=> D-Erythrose 4-phosphate + D-Fructose 6-phosphate (R08575, EC 2.2.1.2). Catalysed by transaldolase: tal (ABZO31_07225).
Step 10: From the product of step 8: Sedoheptulose 1,7-bisphosphate => Sedoheptulose 7-phosphate. Reaction R01845. No gene is listed for this step.
Step 11: Sedoheptulose 7-phosphate + D-Glyceraldehyde 3-phosphate <=> D-Ribose 5-phosphate + D-Xylulose 5-phosphate (R01641, EC 2.2.1.1). Catalysed by transketolase: tkt, ABZO31_28710.
Step 12: D-Ribose 5-phosphate <=> D-Ribulose 5-phosphate (R01056, EC 5.3.1.6). Catalysed by ribose 5-phosphate isomerase B: ABZO31_10860.
Step 13: From the product of step 11: D-Xylulose 5-phosphate => D-Ribulose 5-phosphate. D-Ribulose 5-phosphate <=> D-Xylulose 5-phosphate (R01529, EC 5.1.3.1). Catalysed by ribulose-phosphate 3-epimerase: rpe (ABZO31_04840).
Step 14: D-Ribulose 5-phosphate => D-Ribulose 1,5-bisphosphate. Reaction R01523. No gene is listed for this step.

## Further reactions
  Pyruvate => Phosphoenolpyruvate. ATP + Pyruvate + Orthophosphate <=> AMP + Phosphoenolpyruvate + Diphosphate (R00206, EC 2.7.9.1). Catalysed by pyruvate, orthophosphate dikinase: ppdK (ABZO31_10220).

## Modules complete in this genome
  CAM (Crassulacean acid metabolism), dark (M00168)
